Organism: Jaapia argillacea MUCL 33604. Proteins placed by automatic annotation (unreviewed entries).

Sub-pathway: 2-oxobutanoate from L-threonine
Step 1 of 1: threonine ammonia-lyase (EC 4.3.1.19). Genes: JAAARDRAFT_193801 (A0A067PRX4)
  L-threonine = 2-oxobutanoate + NH4(+) [RHEA:22108]

Sub-pathway: L-isoleucine from 2-oxobutanoate
Step 1 of 4: acetolactate synthase (EC 2.2.1.6). Genes: JAAARDRAFT_125250 (A0A067Q2A9)
  2 pyruvate + H(+) = (2S)-2-acetolactate + CO2 [RHEA:25249]
Step 2 of 4: ketol-acid reductoisomerase (NADP(+)) (EC 1.1.1.86); ketol-acid reductoisomerase [NAD(P)(+)] (EC 1.1.1.383). Genes: JAAARDRAFT_33754 (A0A067PYS0)
  (2R)-2,3-dihydroxy-3-methylbutanoate + NADP(+) = (2S)-2-acetolactate + NADPH + H(+) [RHEA:22068]
  (2R,3R)-2,3-dihydroxy-3-methylpentanoate + NADP(+) = (S)-2-ethyl-2-hydroxy-3-oxobutanoate + NADPH + H(+) [RHEA:13493]
Step 3 of 4: dihydroxy-acid dehydratase (EC 4.2.1.9). Genes: JAAARDRAFT_270916 (A0A067PSD2), JAAARDRAFT_122592 (A0A067QFP1)
  (2R,3R)-2,3-dihydroxy-3-methylpentanoate = (S)-3-methyl-2-oxopentanoate + H2O [RHEA:27694]
  (2R)-2,3-dihydroxy-3-methylbutanoate = 3-methyl-2-oxobutanoate + H2O [RHEA:24809]

Not placed at a step:
Other members. Genes: JAAARDRAFT_69794 (A0A067Q536), JAAARDRAFT_169576 (A0A067QLS3)

Pathway: L-isoleucine biosynthesis (amino-acid biosynthesis) in Jaapia argillacea MUCL 33604.
